MapMan bin: External stimuli response > salinity > gibberellin-abscisic acid signalling pathways crosstalk > transcription factor (DELLA)
Species: Lupinus albus
Database: MapMan bin assignment (PLAZA 5.0)
Identifier: 26.6.2.1
Parent bin: External stimuli response > salinity > gibberellin-abscisic acid signalling pathways crosstalk

Genes assigned to this bin (4):
Lalb_Chr07g0187691, Lalb_Chr10g0104431, Lalb_Chr13g0293811, Lalb_Chr18g0053431
